# Cbx1
Organism: Mus musculus (translated from human by orthology)
Modification: phosphorylation
Evidence: text mining, prediction, high-throughput screens or automatic expansion of pathway diagrams; not curated as such by hand; the effect may be indirect
Protein name: Chromobox protein homolog 1

Proteins and sites reported downstream:
1. Gja1: Ser368 [REACH; PMID 29587860]